Thiamine diphosphate biosynthesis in Amycolatopsis sulphurea

Class: Cofactor biosynthesis. Proteins placed by automatic annotation (unreviewed entries).

Sub-pathway: 4-amino-2-methyl-5-diphosphomethylpyrimidine from 5-amino-1-(5-phospho-D-ribosyl)imidazole
Step 2 of 3: hydroxymethylpyrimidine kinase (EC 2.7.1.49); phosphooxymethylpyrimidine kinase (EC 2.7.4.7). Genes: ATK36_4069 (A0A2A9FEM0), ATK36_4068 (A0A2A9FEU6)
  4-amino-5-hydroxymethyl-2-methylpyrimidine + ATP = 4-amino-2-methyl-5-(phosphooxymethyl)pyrimidine + ADP + H(+) [RHEA:23096]
  4-amino-2-methyl-5-(phosphooxymethyl)pyrimidine + ATP = 4-amino-2-methyl-5-(diphosphooxymethyl)pyrimidine + ADP [RHEA:19893]

Sub-pathway: thiamine phosphate from 4-amino-2-methyl-5-diphosphomethylpyrimidine and 4-methyl-5-(2-phosphoethyl)-thiazole
Step 1 of 1: thiamine phosphate synthase (EC 2.5.1.3). Genes: thiE (ATK36_4059, A0A2A9FDW9)
  2-(2-carboxy-4-methylthiazol-5-yl)ethyl phosphate + 4-amino-2-methyl-5-(diphosphooxymethyl)pyrimidine + 2 H(+) = thiamine phosphate + CO2 + diphosphate [RHEA:47848]
  4-methyl-5-(2-phosphooxyethyl)-thiazole + 4-amino-2-methyl-5-(diphosphooxymethyl)pyrimidine + H(+) = thiamine phosphate + diphosphate [RHEA:22328]
  2-[(2R,5Z)-2-carboxy-4-methylthiazol-5(2H)-ylidene]ethyl phosphate + 4-amino-2-methyl-5-(diphosphooxymethyl)pyrimidine + 2 H(+) = thiamine phosphate + CO2 + diphosphate [RHEA:47844]

Sub-pathway: thiamine diphosphate from thiamine phosphate
Step 1 of 1: thiamine-phosphate kinase (EC 2.7.4.16). Genes: thiL (ATK36_1804, A0A2A9F5Y6)
  thiamine phosphate + ATP = thiamine diphosphate + ADP [RHEA:15913]

Not placed at a step:
Member: glycine oxidase (EC 1.4.3.19). Genes: ATK36_4060 (A0A2A9FEE9)
  glycine + O2 + H2O = glyoxylate + H2O2 + NH4(+) [RHEA:11532]
Member: phosphomethylpyrimidine synthase (EC 4.1.99.17). Genes: thiC (ATK36_4070, A0A2A9FDY1)
  5-amino-1-(5-phospho-beta-D-ribosyl)imidazole + S-adenosyl-L-methionine = 4-amino-2-methyl-5-(phosphooxymethyl)pyrimidine + CO + 5'-deoxyadenosine + formate + L-methionine + 3 H(+) [RHEA:24840]
Member: thiazole synthase (EC 2.8.1.10). Genes: thiG (ATK36_4062, A0A2A9FC52)
  [ThiS sulfur-carrier protein]-C-terminal-Gly-aminoethanethioate + 2-iminoacetate + 1-deoxy-D-xylulose 5-phosphate = [ThiS sulfur-carrier protein]-C-terminal Gly-Gly + 2-[(2R,5Z)-2-carboxy-4-methylthiazol-5(2H)-ylidene]ethyl phosphate + 2 H2O + H(+) [RHEA:26297]
